A KEGG organism pathway
Organism: Campylobacter ornithocola (Prokaryotes > Bacteria > Campylobacterota > Campylobacter)
Projected from a reference pathway through KEGG orthologs, so not all of it need apply to this organism.

[Reactions]
  L-Aspartate => 4-Phospho-L-aspartate. ATP + L-Aspartate <=> ADP + 4-Phospho-L-aspartate (R00480, EC 2.7.2.4). Catalysed by aspartate kinase: lysC (CORN_0754).
  Sulfate => Adenylyl sulfate. ATP + Sulfate <=> Diphosphate + Adenylyl sulfate (R00529, EC 2.7.7.4). Catalysed by sulfate adenylyltransferase: sat (CORN_0247).
  Pyruvate + L-Aspartate 4-semialdehyde => (2S,4S)-4-Hydroxy-2,3,4,5-tetrahydrodipicolinate. L-Aspartate 4-semialdehyde + Pyruvate <=> (2S,4S)-4-Hydroxy-2,3,4,5-tetrahydrodipicolinate + H2O (R10147, EC 4.3.3.7). Catalysed by 4-hydroxy-tetrahydrodipicolinate synthase: dapA (CORN_0708).
  (2S,4S)-4-Hydroxy-2,3,4,5-tetrahydrodipicolinate => 2,3,4,5-Tetrahydrodipicolinate. 2,3,4,5-Tetrahydrodipicolinate + NAD+ + H2O <=> (2S,4S)-4-Hydroxy-2,3,4,5-tetrahydrodipicolinate + NADH + H+ (R04198, EC 1.17.1.8). Catalysed by 4-hydroxy-tetrahydrodipicolinate reductase: dapB (CORN_1489).
  (2S,4S)-4-Hydroxy-2,3,4,5-tetrahydrodipicolinate => 2,3,4,5-Tetrahydrodipicolinate. 2,3,4,5-Tetrahydrodipicolinate + NADP+ + H2O <=> (2S,4S)-4-Hydroxy-2,3,4,5-tetrahydrodipicolinate + NADPH + H+ (R04199, EC 1.17.1.8). Catalysed by 4-hydroxy-tetrahydrodipicolinate reductase: dapB.

[Other genes on the map]
  asd (CORN_0549): aspartate-semialdehyde dehydrogenase [K00133; EC 1.2.1.11]

Name of this pathway: Monobactam biosynthesis - Campylobacter ornithocola
KEGG pathway coj00261
Class: Metabolism > Biosynthesis of other secondary metabolites
